L-tryptophan degradation via kynurenine pathway in Psychromicrobium lacuslunae

Class: Amino-acid degradation. Proteins placed by automatic annotation (unreviewed entries).

Sub-pathway: L-kynurenine from L-tryptophan
Step 1 of 2: tryptophan 2,3-dioxygenase (EC 1.13.11.11). Genes: kynA (UM93_11910, A0A0D4C0X3)
  L-tryptophan + O2 = N-formyl-L-kynurenine [RHEA:24536]
